# Sulfur relay system - Escherichia albertii
KEGG pathway eal04122
Organism: Escherichia albertii (Prokaryotes > Bacteria > Enterobacteria > Escherichia)
The steps and any description are KEGG's general ones. This genome's genes are matched to them by orthology.
Only part of this genome's gene assignments is listed here.
Class: Genetic Information Processing > Folding, sorting and degradation

## Interactions and regulation (reference wiring, genes placed by orthology)
  iscS activates sseA.
  iscS activates tusA.
  tusA activates tusD.
  tusD activates tusC and tusE.
  tusE activates mnmA by binding.
  moaD binds moeB.
  moaD activates moaE.
  EAKF1_ch4293c [ynjE] is linked to iscS (relation type not given).
  iscS activates moeB.
  dsrH activates tusC.
  iscS activates thiI.
  thiI binds thiF.
  thiS activates thiF.

## Genes
  mnmA (EAKF1_ch0296): tRNA-specific 2-thiouridylase MnmA [K00566; EC 2.8.1.13]
  sseA (EAKF1_ch3478c): 3-mercaptopyruvate sulfurtransferase [K01011; EC 2.8.1.1, 2.8.1.2]
  thiF (EAKF1_ch1924): thiazole biosynthesis adenylyltransferase ThiF [K03148; EC 2.7.7.73]
  thiI (EAKF1_ch1014c): thiamine biosynthesis protein ThiI [K03151; EC 2.8.1.4]
  thiS (EAKF1_ch1925): sulfur carrier protein [K03154]
  moaE (EAKF1_ch0685c): molybdopterin synthase large subunit [K03635; EC 2.8.1.12]
  moaD (EAKF1_ch0686c): sulfur-carrier protein [K03636]
  moaC (EAKF1_ch0687c): molybdenum cofactor biosynthesis protein C [K03637; EC 4.6.1.17]
  moaB (EAKF1_ch0688c): molybdenum cofactor biosynthesis protein B [K03638; EC 2.7.7.75]
  moaA (EAKF1_ch0689c): molybdenum cofactor biosynthesis protein A [K03639; EC 4.1.99.22]
  mogA (EAKF1_ch1414c): molybdenum cofactor biosynthesis protein [K03831; EC 2.7.7.75]
  tusA (EAKF1_ch2484): tRNA 2-thiouridine synthesizing protein A [K04085; EC 2.8.1.-]
  iscS (EAKF1_ch3469): cysteine desulfurase [K04487; EC 2.8.1.7]
  tusD (EAKF1_ch2620): tRNA 2-thiouridine synthesizing protein D [K07235; EC 2.8.1.-]
  tusC (EAKF1_ch2621): tRNA 2-thiouridine synthesizing protein C [K07236]
  dsrH (EAKF1_ch2622): tRNA 2-thiouridine synthesizing protein B [K07237]
  tusE (EAKF1_ch0497): tRNA 2-thiouridine synthesizing protein E [K11179; EC 2.8.1.-]
  EAKF1_ch4293c: thiosulfate sulfurtransferase [K21028; EC 2.8.1.11]
  moeB (EAKF1_ch0647): molybdopterin biosynthesis protein MoeB [K21029; EC 2.7.7.80]
